MapMan bin: Cytoskeleton organisation > actin and tubulin folding > Prefoldin co-chaperone complex > component PFD4
Species: Populus trichocarpa
Database: MapMan bin assignment (PLAZA 5.0)
Identifier: 20.3.2.4
Parent bin: Cytoskeleton organisation > actin and tubulin folding > Prefoldin co-chaperone complex

Genes assigned to this bin (2):
- LOC7487677 (probable prefoldin subunit 4)
- LOC18098979 (probable prefoldin subunit 4)
